Protoporphyrin-IX biosynthesis in Polyangium fumosum

Class: Porphyrin-containing compound metabolism. Proteins placed by automatic annotation (unreviewed entries).

Sub-pathway: 5-aminolevulinate from L-glutamyl-tRNA(Glu)
Step 1 of 2: glutamyl-tRNA reductase (EC 1.2.1.70). Genes: hemA (E8A74_29270, A0A4U1J678)
  (S)-4-amino-5-oxopentanoate + tRNA(Glu) + NADP(+) = L-glutamyl-tRNA(Glu) + NADPH + H(+) [RHEA:12344]
Step 2 of 2: glutamate-1-semialdehyde 2,1-aminomutase (EC 5.4.3.8). Genes: hemL (E8A74_13600, A0A4U1JDC5)
  (S)-4-amino-5-oxopentanoate = 5-aminolevulinate [RHEA:14265]

Sub-pathway: coproporphyrinogen-III from 5-aminolevulinate
Step 1 of 4: porphobilinogen synthase (EC 4.2.1.24). Genes: hemB (E8A74_13715, A0A4V5PN11)
  2 5-aminolevulinate = porphobilinogen + 2 H2O + H(+) [RHEA:24064]
Step 2 of 4: hydroxymethylbilane synthase (EC 2.5.1.61). Genes: hemC (E8A74_29275, A0A4U1J4T6)
  4 porphobilinogen + H2O = hydroxymethylbilane + 4 NH4(+) [RHEA:13185]
Step 4 of 4: uroporphyrinogen decarboxylase (EC 4.1.1.37). Genes: hemE (E8A74_01510, A0A4U1JKH0)
  uroporphyrinogen III + 4 H(+) = coproporphyrinogen III + 4 CO2 [RHEA:19865]

Not placed at a step:
Other members. Genes: E8A74_18985 (A0A4U1JB72)
